Organism: Marinitoga piezophila KA3, genome GCF_000255135.1 (Thermotogota); 6 of 13 orthologous groups of one pathway present.

- PanB, Ketopantoate hydroxymethyltransferase (COG0413; EC 2.1.2.11): MARPI_RS05295 (WP_014296562.1, 271 aa)
- PanD, Aspartate 1-decarboxylase (COG0853; EC 4.1.1.11): MARPI_RS03650 (WP_014296244.1, 125 aa)
- PanC, Pantothenate synthetase (pantoate--beta-alanine ligase, AMP-forming) (COG0414; EC 6.3.2.1): MARPI_RS07335 (WP_014296957.1, 280 aa)
- CoaBC, Phosphopantothenoylcysteine synthetase (COG0452; EC 4.1.1.36;EC 6.3.2.5): MARPI_RS01265 (WP_014295779.1, 402 aa)
- CoaD, Phosphopantetheine adenylyltransferase (COG0669; EC 2.7.7.3): MARPI_RS09095 (WP_014297299.1, 162 aa)
- CoaE, Dephospho-CoA kinase (COG0237; EC 2.7.1.24): MARPI_RS00305 (WP_014295590.1, 190 aa)
Not found in this genome: PanE (COG1893), GadA (COG0076), aPPS (COG1701), CoaA (COG1072), PanK (COG5146), PoK (COG1829), CAB4 (COG1019)

Pathway or system: Pantothenate/CoA biosynthesis.
